# Nucleocytoplasmic transport - Drosophila navojoa
KEGG pathway dnv03013
Organism: Drosophila navojoa (Eukaryotes > Animals > Insects > Diptera)
Derived from the reference map by orthology, which does not show that the pathway is active here.
Class: Genetic Information Processing > Translation

[Genes]
  115565034: uncharacterized protein LOC115565034 [K14320]
  Aladin (108655432): aladin [K14320]
  115563370: mediator of RNA polymerase II transcription subunit 15-like [K14321]
  Gle1 (115565044): nucleoporin GLE1 isoform X1 [K18723]
  Dbp80 (108651095): DEAD-box helicase Dbp80 [K18655; EC 5.6.2.7]
  Rae1 (108654028): mRNA export factor [K14298]
  Nup98-96 (108654871): nuclear pore complex protein Nup98-Nup96 [K14297]
  Nup214 (108652922): nuclear pore complex protein Nup214 [K14317]
  mbo (115561962): nuclear pore complex protein Nup88 [K14318]
  Nup358 (108651890): E3 SUMO-protein ligase RanBP2 isoform X1 [K12172; EC 2.3.2.-]
  RanGAP (108649532): ran GTPase-activating protein [K14319]
  lwr (115562001): SUMO-conjugating enzyme UBC9-B [K10577]
  115564545: small ubiquitin-related modifier 3-like [K12160]
  Sumo (108649756): small ubiquitin-related modifier 2 [K12160]
  Nup160 (108649506): nuclear pore complex protein Nup160 homolog [K14303]
  Nup75 (108654151): nuclear pore complex protein Nup75 [K14304]
  Sec13 (115562822): protein SEC13 homolog [K14004]
  Nup107 (115562257): nuclear pore complex protein Nup107 [K14301]
  Nup133 (108651465): nuclear pore complex protein Nup133 [K14300]
  Nup44A (108654190): nucleoporin seh1 [K14299]
  Nup43 (115562180): nucleoporin Nup43 [K14305]
  Nup37 (115564462): nucleoporin Nup37 [K14302]
  Elys (115565052): protein ELYS homolog [K25129]
  Nup62 (108654088): nuclear pore glycoprotein p62 [K14306]
  Nup58 (108659430): nuclear pore complex protein Nup58 [K14307]
  Nup54 (108653606): probable nucleoporin Nup54 isoform X2 [K14308]
  Nup205 (108656411): nuclear pore complex protein Nup205 [K14310]
  Nup188 (108654079): nucleoporin NUP188 homolog isoform X1 [K14311]
  Nup154 (108649595): nuclear pore complex protein Nup154 [K14312]
  Nup93-2 (108657677): nuclear pore complex protein Nup93-1 [K14309]
  Nup93-1 (108656930): nuclear pore complex protein Nup93-1 [K14309]
  Nup35 (108657091): nucleoporin Nup35 [K14313]
  Ndc1 (108660014): nucleoporin Ndc1 [K14315]
  Gp210 (108654999): nuclear pore membrane glycoprotein 210 [K14314]
  115564212: nuclear pore complex protein DDB_G0274915 [K14316]
  Kr-h2 (115563326): Krueppel homolog 2 [K20724]
  Mgtor (108652997): nucleoprotein TPR isoform X1 [K09291]
  Nup50 (108654622): nuclear pore complex protein Nup50 [K14295]
  Nup153 (108656391): nuclear pore complex protein Nup153 [K14296]
  108658638: importin subunit alpha-like [K15043]
  Pen (108649577): importin subunit alpha isoform X2 [K15043]
  Kap-alpha3 (108658004): importin subunit alpha-3 [K23583]
  115563829: uncharacterized protein LOC115563829 [K23583]
  Kap-alpha1 (108650685): importin subunit alpha-7 [K15042]
  Fs(2)Ket (108649816): importin subunit beta [K14293]
  108650477: transportin-1-like [K18752]
  Tnpo-SR (115562906): transportin-3 [K15436]
  115565125: uncharacterized protein LOC115565125 [K20221]
  108652214: importin-4 isoform X1 [K20221]
  Karybeta3 (108659982): importin-5 [K20222]
  msk (108651574): importin-7 [K20223]
  Ipo9 (108658947): importin-9 [K20224]
  Impbeta11 (108655012): importin-11 [K25201]
  cdm (108649702): importin-13 [K25202]
  108651014: putative mediator of RNA polymerase II transcription subunit 26 [K13151]
  Snup (108651017): snurportin-1 [K13151]
  emb (108649733): exportin-1 [K14290]
  Cse1 (108649319): exportin-2 [K18423]
  Ranbp21 (115564689): exportin-5 [K14289]
  ebo (108656620): exportin-6-A [K25204]
  Ranbp16 (108657936): ran-binding protein 16 [K18460]
  108658031: GTP-binding nuclear protein GSP1/Ran-like [K07936]
  108653988: GTP-binding nuclear protein Ran-like [K07936]
  Ran (115564625): GTP-binding nuclear protein Ran [K07936]
  eEF1alpha2 (108655802): elongation factor 1-alpha 2 [K03231]
  115561829: elongation factor 1-alpha 1 [K03231]
  115564084: nuclear cap-binding protein subunit 1 [K12882]
  115563850: nuclear cap-binding protein subunit 1-like [K12882]
  Cbp20 (108650157): nuclear cap-binding protein subunit 2 [K12883]
  Nmd3 (108656894): 60S ribosomal export protein NMD3 [K07562]
  tsu (108653544): RNA-binding protein 8A [K12876]
  mago (108652980): protein mago nashi [K12877]
  btz (108651818): ataxin-2 homolog isoform X2 [K14323]
  108656943: eukaryotic initiation factor 4A-III [K13025; EC 5.6.2.7]
  Acn (115563588): apoptotic chromatin condensation inducer in the nucleus [K12875]
  Bin1 (108660022): histone deacetylase complex subunit SAP18 [K14324]
  RnpS1 (108658063): RNA-binding protein with serine-rich domain 1-A [K14325]
  115564800: uncharacterized protein DDB_G0271670-like [K14325]
  Pnn (108659716): pinin [K13114]
  Ref1 (108656108): THO complex subunit 4 [K12881]
  Upf2 (108656909): regulator of nonsense transcripts 2 [K14327]
  Upf3 (115564715): regulator of nonsense transcripts 3B [K14328]
  nxf4 (115562648): nuclear RNA export factor 1 [K14284]
  sbr (115565087): nuclear RNA export factor 1-like isoform X1 [K14284]
  Nxt1 (108657316): NTF2-related export protein [K14285]
  Hel25E (108657674): ATP-dependent RNA helicase WM6 [K12812; EC 5.6.2.7]
  Srrm1 (108651204): serine/arginine repetitive matrix protein 1 [K13171]
  Pym (108652971): partner of Y14 and mago [K14294]
  Hpr1 (108655553): THO complex subunit 1 [K12878]
  tho2 (108649496): THO complex subunit 2 isoform X1 [K12879]
  thoc5 (115565235): THO complex subunit 5 [K13174]
  thoc6 (108650759): THO complex subunit 6 [K13175]
  thoc7 (108651313): THO complex protein 7 [K13176]
  tex (108659292): THO complex subunit 3 [K12880]
